Purine metabolism - Nocardiopsis sp. LDBS0036
KEGG pathway nocb00230
Organism: Nocardiopsis sp. LDBS0036 (Prokaryotes > Bacteria > Actinomycetota > Nocardiopsis)
The steps and any description are KEGG's general ones. This genome's genes are matched to them by orthology.
Only part of this genome's gene assignments is listed here.
Class: Metabolism > Nucleotide metabolism

De novo purine biosynthesis, PRPP + glutamine => IMP (module M00048, complete in this genome)
1) 5-Phospho-alpha-D-ribose 1-diphosphate + L-Glutamine => 5-Phosphoribosylamine. 5-Phosphoribosylamine + Diphosphate + L-Glutamate <=> L-Glutamine + 5-Phospho-alpha-D-ribose 1-diphosphate + H2O (R01072, EC 2.4.2.14). Catalysed by amidophosphoribosyltransferase: purF (UIS43_15580).
2) 5-Phosphoribosylamine => 5'-Phosphoribosylglycinamide. ATP + 5-Phosphoribosylamine + Glycine <=> ADP + Orthophosphate + 5'-Phosphoribosylglycinamide (R04144, EC 6.3.4.13). Catalysed by phosphoribosylamine---glycine ligase: purD (UIS43_16760).
3) 5'-Phosphoribosylglycinamide => 5'-Phosphoribosyl-N-formylglycinamide. 10-Formyltetrahydrofolate + 5'-Phosphoribosylglycinamide <=> Tetrahydrofolate + 5'-Phosphoribosyl-N-formylglycinamide (R04325, EC 2.1.2.2). Catalysed by phosphoribosylglycinamide formyltransferase 1: purN (UIS43_13505).
4) 5'-Phosphoribosyl-N-formylglycinamide => 2-(Formamido)-N1-(5'-phosphoribosyl)acetamidine. ATP + 5'-Phosphoribosyl-N-formylglycinamide + L-Glutamine + H2O <=> ADP + Orthophosphate + 2-(Formamido)-N1-(5'-phosphoribosyl)acetamidine + L-Glutamate (R04463, EC 6.3.5.3). Catalysed by phosphoribosylformylglycinamidine synthase subunit PurS: purS (UIS43_19175); phosphoribosylformylglycinamidine synthase subunit PurQ / glutaminase: purQ (UIS43_19165); phosphoribosylformylglycinamidine synthase subunit PurL: purL (UIS43_19155).
5) 2-(Formamido)-N1-(5'-phosphoribosyl)acetamidine => Aminoimidazole ribotide. ATP + 2-(Formamido)-N1-(5'-phosphoribosyl)acetamidine <=> ADP + Orthophosphate + Aminoimidazole ribotide (R04208, EC 6.3.3.1). Catalysed by phosphoribosylformylglycinamidine cyclo-ligase: purM (UIS43_15585).
6) Aminoimidazole ribotide => 5-Carboxyamino-1-(5-phospho-D-ribosyl)imidazole. ATP + Aminoimidazole ribotide + HCO3- <=> ADP + Orthophosphate + 5-Carboxyamino-1-(5-phospho-D-ribosyl)imidazole (R07404, EC 6.3.4.18). Catalysed by 5-(carboxyamino)imidazole ribonucleotide synthase: UIS43_13090.
7) 5-Carboxyamino-1-(5-phospho-D-ribosyl)imidazole <=> 1-(5-Phospho-D-ribosyl)-5-amino-4-imidazolecarboxylate (R07405, EC 5.4.99.18). Catalysed by 5-(carboxyamino)imidazole ribonucleotide mutase: purE (UIS43_13085).
8) 1-(5-Phospho-D-ribosyl)-5-amino-4-imidazolecarboxylate <=> 1-(5'-Phosphoribosyl)-5-amino-4-(N-succinocarboxamide)-imidazole. ATP + 1-(5-Phospho-D-ribosyl)-5-amino-4-imidazolecarboxylate + L-Aspartate <=> ADP + Orthophosphate + 1-(5'-Phosphoribosyl)-5-amino-4-(N-succinocarboxamide)-imidazole (R04591, EC 6.3.2.6). Catalysed by phosphoribosylaminoimidazole-succinocarboxamide synthase: UIS43_16765.
9) 1-(5'-Phosphoribosyl)-5-amino-4-(N-succinocarboxamide)-imidazole <=> 1-(5'-Phosphoribosyl)-5-amino-4-imidazolecarboxamide. 1-(5'-Phosphoribosyl)-5-amino-4-(N-succinocarboxamide)-imidazole <=> Fumarate + 1-(5'-Phosphoribosyl)-5-amino-4-imidazolecarboxamide (R04559, EC 4.3.2.2). Catalysed by adenylosuccinate lyase: purB (UIS43_05800).
10) 1-(5'-Phosphoribosyl)-5-amino-4-imidazolecarboxamide => 1-(5'-Phosphoribosyl)-5-formamido-4-imidazolecarboxamide. 10-Formyltetrahydrofolate + 1-(5'-Phosphoribosyl)-5-amino-4-imidazolecarboxamide <=> Tetrahydrofolate + 1-(5'-Phosphoribosyl)-5-formamido-4-imidazolecarboxamide (R04560, EC 2.1.2.3). Catalysed by phosphoribosylaminoimidazolecarboxamide formyltransferase / IMP cyclohydrolase: purH (UIS43_13500).
11) 1-(5'-Phosphoribosyl)-5-formamido-4-imidazolecarboxamide <=> IMP. IMP + H2O <=> 1-(5'-Phosphoribosyl)-5-formamido-4-imidazolecarboxamide (R01127, EC 3.5.4.10). Catalysed by phosphoribosylaminoimidazolecarboxamide formyltransferase / IMP cyclohydrolase: purH.

Purine degradation, xanthine => urea (module M00546, complete in this genome)
1) Xanthine => Urate. Xanthine + NAD+ + H2O <=> Urate + NADH + H+ (R02103, EC 1.17.1.4). Catalysed by xanthine dehydrogenase YagR molybdenum-binding subunit: UIS43_02920; xanthine dehydrogenase YagS FAD-binding subunit: UIS43_02915, UIS43_04820.
2) Urate => 5-Hydroxyisourate. Urate + Oxygen + H2O <=> 5-Hydroxyisourate + Hydrogen peroxide (R02106, EC 1.7.3.3). Catalysed by urate oxidase: pucL (UIS43_25315).
3) 5-Hydroxyisourate => 5-Hydroxy-2-oxo-4-ureido-2,5-dihydro-1H-imidazole-5-carboxylate. 5-Hydroxyisourate + H2O <=> 5-Hydroxy-2-oxo-4-ureido-2,5-dihydro-1H-imidazole-5-carboxylate (R06601, EC 3.5.2.17). Catalysed by 5-hydroxyisourate hydrolase: uraH (UIS43_25320).
4) 5-Hydroxy-2-oxo-4-ureido-2,5-dihydro-1H-imidazole-5-carboxylate => (S)-Allantoin. 5-Hydroxy-2-oxo-4-ureido-2,5-dihydro-1H-imidazole-5-carboxylate <=> (S)-Allantoin + CO2 (R06604, EC 4.1.1.97). Catalysed by 2-oxo-4-hydroxy-4-carboxy-5-ureidoimidazoline decarboxylase: uraD (UIS43_25325).
5) (S)-Allantoin <=> Allantoate. (S)-Allantoin + H2O <=> Allantoate (R02425, EC 3.5.2.5). Catalysed by allantoinase: UIS43_24850, allB (UIS43_25295).
6) Allantoate <=> Urea. Allantoate + H2O <=> (S)-Ureidoglycolate + Urea (R02422, EC 3.5.3.4). Catalysed by allantoicase: alc (UIS43_25300).

Guanine ribonucleotide biosynthesis, IMP => GDP,GTP (module M00050, complete in this genome)
1) IMP => Xanthosine 5'-phosphate. IMP + NAD+ + H2O <=> Xanthosine 5'-phosphate + NADH + H+ (R01130, EC 1.1.1.205). Catalysed by IMP dehydrogenase: UIS43_13780, guaB (UIS43_13785).
2) Xanthosine 5'-phosphate => GMP. ATP + Xanthosine 5'-phosphate + Ammonia <=> AMP + Diphosphate + GMP (R01230, EC 6.3.5.2). Catalysed by GMP synthase (glutamine-hydrolysing): guaA (UIS43_13700). Alternatively: ATP + Xanthosine 5'-phosphate + L-Glutamine + H2O <=> AMP + Diphosphate + GMP + L-Glutamate (R01231, EC 6.3.5.2). Catalysed by GMP synthase (glutamine-hydrolysing): guaA.
3) GMP <=> GDP. ATP + GMP <=> ADP + GDP (R00332, EC 2.7.4.8). Catalysed by guanylate kinase: gmk (UIS43_09110).
4) GDP <=> GTP. ATP + GDP <=> ADP + GTP (R00330, EC 2.7.4.6). Catalysed by nucleoside-diphosphate kinase: ndk (UIS43_10605).

Adenine ribonucleotide biosynthesis, IMP => ADP,ATP (module M00049, complete in this genome)
1) IMP => N6-(1,2-Dicarboxyethyl)-AMP. GTP + IMP + L-Aspartate <=> GDP + Orthophosphate + N6-(1,2-Dicarboxyethyl)-AMP (R01135, EC 6.3.4.4). Catalysed by adenylosuccinate synthase: UIS43_16755, UIS43_25915.
2) N6-(1,2-Dicarboxyethyl)-AMP => AMP. N6-(1,2-Dicarboxyethyl)-AMP <=> Fumarate + AMP (R01083, EC 4.3.2.2). Catalysed by adenylosuccinate lyase: purB.
3) AMP <=> ADP. ATP + AMP <=> 2 ADP (R00127, EC 2.7.4.3). Catalysed by adenylate kinase: UIS43_21340.
4) ADP <=> ATP. ATP + NDP <=> ADP + Nucleoside triphosphate (R00331, EC 2.7.4.6). Catalysed by nucleoside-diphosphate kinase: ndk.

Deoxyribonucleotide biosynthesis, ADP/GDP/CDP/UDP => dATP/dGTP/dCTP/dUTP (module M00053, complete in this genome)
1) ADP => dADP. dADP + Thioredoxin disulfide + H2O <=> Thioredoxin + ADP (R02017, EC 1.17.4.1). Catalysed by ribonucleoside-diphosphate reductase alpha chain: UIS43_10275, UIS43_16630; ribonucleoside-diphosphate reductase beta chain: UIS43_14625, UIS43_16625.
2) dADP <=> dATP. ATP + dADP <=> ADP + dATP (R01137, EC 2.7.4.6). Catalysed by nucleoside-diphosphate kinase: ndk.
3) New starting compound: GDP => dGDP. dGDP + Thioredoxin disulfide + H2O <=> GDP + Thioredoxin (R02019, EC 1.17.4.1). Catalysed by ribonucleoside-diphosphate reductase alpha chain: UIS43_10275, UIS43_16630; ribonucleoside-diphosphate reductase beta chain: UIS43_14625, UIS43_16625.
4) dGDP <=> dGTP. ATP + dGDP <=> ADP + dGTP (R01857, EC 2.7.4.6). Catalysed by nucleoside-diphosphate kinase: ndk.
5) New starting compound: CDP => dCDP. dCDP + Thioredoxin disulfide + H2O <=> Thioredoxin + CDP (R02024, EC 1.17.4.1). Catalysed by ribonucleoside-diphosphate reductase alpha chain: UIS43_10275, UIS43_16630; ribonucleoside-diphosphate reductase beta chain: UIS43_14625, UIS43_16625.
6) dCDP => dCTP. ATP + dCDP <=> ADP + dCTP (R02326, EC 2.7.4.6). Catalysed by nucleoside-diphosphate kinase: ndk.
7) New starting compound: UDP => dUDP. dUDP + Thioredoxin disulfide + H2O <=> Thioredoxin + UDP (R02018, EC 1.17.4.1). Catalysed by ribonucleoside-diphosphate reductase alpha chain: UIS43_10275, UIS43_16630; ribonucleoside-diphosphate reductase beta chain: UIS43_14625, UIS43_16625.
8) dUDP => dUTP. ATP + dUDP <=> ADP + dUTP (R02331, EC 2.7.4.6). Catalysed by nucleoside-diphosphate kinase: ndk.

Adenine ribonucleotide degradation, AMP => Urate (module M00958, partly present)
1) AMP => IMP. Reaction R00181.
2) IMP => Inosine. IMP + H2O <=> Inosine + Orthophosphate (R01126, EC 3.1.3.5). Catalysed by 5'-nucleotidase: UIS43_07440; 5'-nucleotidase / UDP-sugar diphosphatase: UIS43_12890.
3) From the substrate of step 1: AMP => Adenosine. AMP + H2O <=> Adenosine + Orthophosphate (R00183, EC 3.1.3.5). Catalysed by 5'-nucleotidase: UIS43_07440; 5'-nucleotidase / UDP-sugar diphosphatase: UIS43_12890.
4) Adenosine => Inosine. Adenosine + H2O <=> Inosine + Ammonia (R01560, EC 3.5.4.4). Catalysed by adenosine deaminase: UIS43_13450, UIS43_21145; purine-nucleoside/S-methyl-5'-thioadenosine phosphorylase / adenosine deaminase: pgeF (UIS43_26255).
5) Inosine <=> Hypoxanthine. Inosine + Orthophosphate <=> Hypoxanthine + alpha-D-Ribose 1-phosphate (R01863, EC 2.4.2.1). Catalysed by purine-nucleoside phosphorylase: UIS43_09845, UIS43_13440; purine-nucleoside/S-methyl-5'-thioadenosine phosphorylase / adenosine deaminase: pgeF.
6) Hypoxanthine => Xanthine. Hypoxanthine + NAD+ + H2O <=> Xanthine + NADH + H+ (R01768, EC 1.17.1.4). Catalysed by xanthine dehydrogenase YagR molybdenum-binding subunit: UIS43_02920; xanthine dehydrogenase YagS FAD-binding subunit: UIS43_02915, UIS43_04820.
7) Xanthine => Urate. Reaction R02103 (UIS43_02920, UIS43_02915, UIS43_04820), as in step 1 of module M00546.

Guanine ribonucleotide degradation, GMP => Urate (module M00959, partly present)
1) GMP => Guanosine. GMP + H2O <=> Guanosine + Orthophosphate (R01227, EC 3.1.3.5). Catalysed by 5'-nucleotidase: UIS43_07440; 5'-nucleotidase / UDP-sugar diphosphatase: UIS43_12890.
2) Guanosine <=> Guanine. Guanosine + Orthophosphate <=> Guanine + alpha-D-Ribose 1-phosphate (R02147, EC 2.4.2.1). Catalysed by purine-nucleoside phosphorylase: UIS43_09845, UIS43_13440; purine-nucleoside/S-methyl-5'-thioadenosine phosphorylase / adenosine deaminase: pgeF.
3) Guanine => Xanthine. Reaction R01676.
4) Xanthine => Urate. Reaction R02103 (UIS43_02920, UIS43_02915, UIS43_04820), as in step 1 of module M00546.

Further reactions
- D-Ribose 5-phosphate => 5-Phospho-alpha-D-ribose 1-diphosphate. ATP + D-Ribose 5-phosphate <=> AMP + 5-Phospho-alpha-D-ribose 1-diphosphate (R01049, EC 2.7.6.1). Catalysed by ribose-phosphate pyrophosphokinase: UIS43_13615.
- 1-(5'-Phosphoribosyl)-5-amino-4-imidazolecarboxamide <=> 5-Amino-4-imidazolecarboxyamide. 1-(5'-Phosphoribosyl)-5-amino-4-imidazolecarboxamide + Diphosphate <=> 5-Amino-4-imidazolecarboxyamide + 5-Phospho-alpha-D-ribose 1-diphosphate (R04378, EC 2.4.2.7). Catalysed by adenine phosphoribosyltransferase: UIS43_25955.
- Adenine => Hypoxanthine. Adenine + H2O <=> Hypoxanthine + Ammonia (R01244, EC 3.5.4.2). Catalysed by adenine deaminase: UIS43_03320; adenine deaminase: UIS43_03525.
- Hypoxanthine => IMP. IMP + Diphosphate <=> Hypoxanthine + 5-Phospho-alpha-D-ribose 1-diphosphate (R01132, EC 2.4.2.8). Catalysed by hypoxanthine phosphoribosyltransferase: hpt (UIS43_20450).
- Adenine <=> Deoxyadenosine. Deoxyadenosine + Orthophosphate <=> Adenine + 2-Deoxy-D-ribose 1-phosphate (R02557, EC 2.4.2.1). Catalysed by purine-nucleoside phosphorylase: UIS43_09845, UIS43_13440.
- dAMP <=> dADP. ATP + dAMP <=> ADP + dADP (R01547, EC 2.7.4.3). Catalysed by adenylate kinase: UIS43_21340.
- dAMP <=> Deoxyadenosine. dAMP + H2O <=> Deoxyadenosine + Orthophosphate (R02088, EC 3.1.3.5). Catalysed by 5'-nucleotidase: UIS43_07440; 5'-nucleotidase / UDP-sugar diphosphatase: UIS43_12890.
- Deoxyadenosine => Deoxyinosine. Deoxyadenosine + H2O <=> Deoxyinosine + Ammonia (R02556, EC 3.5.4.4). Catalysed by adenosine deaminase: UIS43_13450, UIS43_21145.
- Deoxyinosine <=> Hypoxanthine. Deoxyinosine + Orthophosphate <=> Hypoxanthine + 2-Deoxy-D-ribose 1-phosphate (R02748, EC 2.4.2.1). Catalysed by purine-nucleoside phosphorylase: UIS43_09845, UIS43_13440.
- AMP <=> Adenine. AMP + Diphosphate <=> Adenine + 5-Phospho-alpha-D-ribose 1-diphosphate (R00190, EC 2.4.2.7). Catalysed by adenine phosphoribosyltransferase: UIS43_25955.
- Inosine => Hypoxanthine. Inosine + H2O <=> Hypoxanthine + D-Ribose (R01770, EC 3.2.2.1). Catalysed by purine nucleosidase: UIS43_21785.
- Adenosine <=> AMP. ATP + Adenosine <=> ADP + AMP (R00185, EC 2.7.1.20). Catalysed by adenosine kinase: UIS43_09410.
- Adenosine => Adenine. Adenosine + H2O <=> Adenine + D-Ribose (R01245, EC 3.2.2.1). Catalysed by purine nucleosidase: UIS43_21785.
- Adenosine <=> Adenine. Adenosine + Orthophosphate <=> Adenine + alpha-D-Ribose 1-phosphate (R01561, EC 2.4.2.1). Catalysed by purine-nucleoside phosphorylase: UIS43_09845, UIS43_13440; purine-nucleoside/S-methyl-5'-thioadenosine phosphorylase / adenosine deaminase: pgeF.
- Xanthine => Xanthosine 5'-phosphate. Xanthosine 5'-phosphate + Diphosphate <=> Xanthine + 5-Phospho-alpha-D-ribose 1-diphosphate (R02142, EC 2.4.2.8). Catalysed by hypoxanthine phosphoribosyltransferase: hpt.
- Xanthosine 5'-phosphate => Xanthosine. Xanthosine 5'-phosphate + H2O <=> Xanthosine + Orthophosphate (R02719, EC 3.1.3.5). Catalysed by 5'-nucleotidase: UIS43_07440; 5'-nucleotidase / UDP-sugar diphosphatase: UIS43_12890.
- Xanthosine => Xanthine. Xanthosine + H2O <=> Xanthine + D-Ribose (R02143, EC 3.2.2.1). Catalysed by purine nucleosidase: UIS43_21785.
- Xanthosine <=> Xanthine. Xanthosine + Orthophosphate <=> Xanthine + alpha-D-Ribose 1-phosphate (R02297, EC 2.4.2.1). Catalysed by purine-nucleoside phosphorylase: UIS43_09845, UIS43_13440.
- ADP => P1,P4-Bis(5'-adenosyl)tetraphosphate. ADP + ATP <=> Orthophosphate + P1,P4-Bis(5'-adenosyl)tetraphosphate (R00126, EC 2.7.7.53). Catalysed by ATP adenylyltransferase: UIS43_25835.
- ATP => 3',5'-Cyclic AMP. ATP <=> 3',5'-Cyclic AMP + Diphosphate (R00089, EC 4.6.1.1). Catalysed by adenylate cyclase: UIS43_13370; adenylate cyclase, class 2: UIS43_01925, UIS43_06100.
- 3',5'-Cyclic AMP => AMP. 3',5'-Cyclic AMP + H2O <=> AMP (R00191, EC 3.1.4.53). Catalysed by 3',5'-cyclic-AMP phosphodiesterase: UIS43_04415.
- GMP => IMP. IMP + Ammonia + NADP+ <=> GMP + NADPH + H+ (R01134, EC 1.7.1.7). Catalysed by GMP reductase: UIS43_22985.
- Guanosine => Guanine. Guanosine + H2O <=> Guanine + D-Ribose (R01677, EC 3.2.2.1). Catalysed by purine nucleosidase: UIS43_21785.
- Guanine => GMP. GMP + Diphosphate <=> Guanine + 5-Phospho-alpha-D-ribose 1-diphosphate (R01229, EC 2.4.2.8). Catalysed by hypoxanthine phosphoribosyltransferase: hpt.
- dGTP => dGMP. dGTP + H2O <=> dGMP + Diphosphate (R01855, EC 3.6.1.-). Catalysed by XTP/dITP diphosphohydrolase: rdgB (UIS43_23500).
- dGMP <=> Deoxyguanosine. dGMP + H2O <=> Deoxyguanosine + Orthophosphate (R01968, EC 3.1.3.5). Catalysed by 5'-nucleotidase: UIS43_07440; 5'-nucleotidase / UDP-sugar diphosphatase: UIS43_12890.
- dGMP <=> dGDP. ATP + dGMP <=> ADP + dGDP (R02090, EC 2.7.4.8). Catalysed by guanylate kinase: gmk.
- N6-Succino-2-amino-2'-deoxyadenylate => dZMP. N6-Succino-2-amino-2'-deoxyadenylate <=> dZMP + Fumarate (R12851, EC 4.3.2.2). Catalysed by adenylosuccinate lyase: purB.
- dZMP => dZDP. dZMP + ATP <=> dZDP + ADP (R12852, EC 2.7.4.8). Catalysed by guanylate kinase: gmk.
- dZDP => dZTP. dZDP + ATP <=> dZTP + ADP (R12853, EC 2.7.4.6). Catalysed by nucleoside-diphosphate kinase: ndk.
- Deoxyguanosine <=> Guanine. Deoxyguanosine + Orthophosphate <=> Guanine + 2-Deoxy-D-ribose 1-phosphate (R01969, EC 2.4.2.1). Catalysed by purine-nucleoside phosphorylase: UIS43_09845, UIS43_13440.
- dGTP => Deoxyguanosine. dGTP + H2O <=> Deoxyguanosine + Triphosphate (R01856, EC 3.1.5.1). Catalysed by dGTPase: UIS43_25460.
- GTP => Guanosine 3'-diphosphate 5'-triphosphate. ATP + GTP <=> AMP + Guanosine 3'-diphosphate 5'-triphosphate (R00429, EC 2.7.6.5). Catalysed by GTP diphosphokinase / guanosine-3',5'-bis(diphosphate) 3'-diphosphatase: UIS43_25960, UIS43_27050.
- Guanosine 3'-diphosphate 5'-triphosphate <=> Guanosine 3',5'-bis(diphosphate). Guanosine 3'-diphosphate 5'-triphosphate + H2O <=> Guanosine 3',5'-bis(diphosphate) + Orthophosphate (R03409, EC 3.6.1.11, 3.6.1.40). Catalysed by exopolyphosphatase / guanosine-5'-triphosphate,3'-diphosphate pyrophosphatase: UIS43_21905.
- Guanosine 3',5'-bis(diphosphate) <=> GDP. Guanosine 3',5'-bis(diphosphate) + H2O <=> GDP + Diphosphate (R00336, EC 3.1.7.2). Catalysed by GTP diphosphokinase / guanosine-3',5'-bis(diphosphate) 3'-diphosphatase: UIS43_25960, UIS43_27050.
- GTP => 3',5'-Cyclic GMP. GTP <=> 3',5'-Cyclic GMP + Diphosphate (R00434, EC 4.6.1.1). Catalysed by adenylate cyclase: UIS43_13370; adenylate cyclase, class 2: UIS43_01925, UIS43_06100.
- IDP <=> ITP. ATP + IDP <=> ADP + ITP (R00722, EC 2.7.4.6). Catalysed by nucleoside-diphosphate kinase: ndk.
- ITP => IMP. ITP + H2O <=> IMP + Diphosphate (R00720, EC 3.6.1.66). Catalysed by XTP/dITP diphosphohydrolase: rdgB.
- XTP => Xanthosine 5'-phosphate. XTP + H2O <=> Xanthosine 5'-phosphate + Diphosphate (R02720, EC 3.6.1.66). Catalysed by XTP/dITP diphosphohydrolase: rdgB.
- dIDP <=> dITP. ATP + dIDP <=> ADP + dITP (R03530, EC 2.7.4.6). Catalysed by nucleoside-diphosphate kinase: ndk.
- dITP => 2'-Deoxyinosine 5'-phosphate. dITP + H2O <=> 2'-Deoxyinosine 5'-phosphate + Diphosphate (R03531, EC 3.6.1.66). Catalysed by XTP/dITP diphosphohydrolase: rdgB.
- Sulfate => Adenylyl sulfate. ATP + Sulfate <=> Diphosphate + Adenylyl sulfate (R00529, EC 2.7.7.4). Catalysed by bifunctional enzyme CysN/CysC: cysN (UIS43_13570); sulfate adenylyltransferase subunit 2: cysD (UIS43_13575); sulfate adenylyltransferase: cysC (UIS43_21860).
- Adenylyl sulfate => 3'-Phosphoadenylyl sulfate. ATP + Adenylyl sulfate <=> ADP + 3'-Phosphoadenylyl sulfate (R00509, EC 2.7.1.25). Catalysed by bifunctional enzyme CysN/CysC: cysN.
- Adenylyl sulfate => P1,P4-Bis(5'-adenosyl)tetraphosphate. Adenylyl sulfate + ATP <=> Sulfate + P1,P4-Bis(5'-adenosyl)tetraphosphate (R01618, EC 2.7.7.53). Catalysed by ATP adenylyltransferase: UIS43_25835.

Modules complete in this genome
- De novo purine biosynthesis, PRPP + glutamine => IMP (M00048)
- Adenine ribonucleotide biosynthesis, IMP => ADP,ATP (M00049)
- Guanine ribonucleotide biosynthesis, IMP => GDP,GTP (M00050)
- Deoxyribonucleotide biosynthesis, ADP/GDP/CDP/UDP => dATP/dGTP/dCTP/dUTP (M00053)
- PRPP biosynthesis, ribose-5P => PRPP (M00005)
- Purine degradation, xanthine => urea (M00546)
